Pentose phosphate pathway in Chlamydiifrater volucris

Genome GCF_902806995.1 (Chlamydiota); 7 of 8 orthologous groups present.

- Zwf, Glucose-6-phosphate dehydrogenase (COG0364; EC 1.1.1.49): KJA62_RS01815 (WP_213318335.1, 516 aa)
- Pgl, 6-phosphogluconolactonase (COG0363; EC 3.1.1.31): KJA62_RS01820 (WP_213318336.1, 264 aa)
- Gnd, 6-phosphogluconate dehydrogenase (COG0362; EC 1.1.1.44): KJA62_RS02350 (WP_213318428.1, 480 aa)
- Rpe, Ribulose-5-phosphate 3-epimerase (COG0036; EC 5.1.3.1): KJA62_RS01615 (WP_246481879.1, 226 aa)
- RpiA, Ribose 5-phosphate isomerase A (COG0120; EC 5.3.1.6): KJA62_RS01395 (WP_213318262.1, 235 aa)
- TktA, Transketolase (COG0021; EC 2.2.1.1): KJA62_RS00300 (WP_213318060.1, 663 aa)
- TalB, Transaldolase (COG0176; EC 2.2.1.2): KJA62_RS01125 (WP_213318212.1, 327 aa)
Not found in this genome: RpiB (COG0698)
